LOC103336610 targets
Prunus mume, PlantRegMap

Method: promoter scan with the factor's binding motif, no further support

Genes with the motif in their promoter (164):
LOC103340398, LOC107880387, LOC103322124, LOC103336483, LOC107881920, LOC103319613, LOC103340080, LOC107880886, LOC103326557, LOC103340531, LOC103342541, LOC103333324, LOC103319316, LOC103328722, LOC103331585, LOC103332037, LOC103332282, LOC103330390, LOC103319501, LOC103320334, LOC103338799, LOC103322208, LOC103327643, LOC103327582, LOC103339693,
LOC103335605, LOC103319918, LOC103329644, LOC103330407, LOC107881847, LOC103342417, LOC103327318, LOC103323185, LOC103331150, LOC103334387, LOC103344014, LOC103328990, LOC103323139, LOC103336780, LOC107881191, LOC103344161, LOC103320044, LOC103320534, LOC103330137, LOC103333154, TRNAN-GUU, LOC103320377, LOC107881439, LOC103336525, LOC107880143,
LOC103326314, LOC103339952, LOC103328269, LOC103324284, LOC103320036, LOC103332406, LOC103326812, LOC103327928, LOC103318655, LOC103339745, LOC103321732, LOC103344498, LOC103342570, LOC107880699, LOC103337272, LOC103330218, LOC103339285, LOC103340399, LOC103342064, LOC103328993, LOC103326833, LOC103319898, LOC103329799, LOC103322569, LOC107882003,
LOC103341866, LOC103321246, LOC103335055, LOC103344590, LOC103333815, LOC103333515, LOC103336508, LOC103336659, LOC103322518, LOC107881084, LOC103341548, LOC103337532, LOC103325752, LOC103322540, LOC103327743, LOC103339342, LOC103327251, LOC107880546, LOC103329156, LOC103324055, LOC103328657, TRNAM-CAU, LOC107880923, LOC103340902, LOC103337754,
LOC103343201, LOC103342729, LOC103322152, LOC103323649, LOC103325090, LOC103322785, LOC103333721, LOC103328138, LOC103336806, LOC103318954, LOC103338117, LOC107882012, LOC103340005, LOC103342329, LOC103344140, LOC103342730, LOC107880952, LOC103330394, LOC103333461, LOC103342439, LOC103324300, LOC103324418, LOC107880089, LOC103337658, LOC103338420,
LOC103338412, LOC103323131, LOC103335466, LOC103343199, LOC103338186, LOC107881728, LOC103343555, LOC103322362, LOC103338079, LOC103333719, LOC103336117, LOC103331972, LOC103338490, LOC103319089, LOC103326478, LOC103322369, LOC103338676, LOC103333228, LOC103321318, LOC103322871, LOC103344179, LOC103321218, LOC103321241, LOC103336993, LOC103337243,
LOC103327229, LOC103319502, LOC103331037, LOC103323543, LOC103322747, LOC103328482, LOC103335512, LOC103330613, LOC103328351, LOC103336897, LOC103339528, LOC103320286, LOC103323117, LOC103325904
